# Chromatin organisation > post-translational histone modification > histone acetylation > NuA4 histone acetyltransferase complex > module shared with NuA4/SWR1 complexes > component ARP4

Organism: Citrus clementina
Source: MapMan bin assignment (PLAZA 5.0)

Genes assigned to this bin (1):
- LOC18048743 (actin-related protein 4)

Identifier: 12.3.1.1.5.1
Parent bin: Chromatin organisation > post-translational histone modification > histone acetylation > NuA4 histone acetyltransferase complex > module shared with NuA4/SWR1 complexes
